D-alanine biosynthesis in Paenibacillus lentus

Class: Amino-acid biosynthesis. Proteins placed by automatic annotation (unreviewed entries).

Sub-pathway: D-alanine from L-alanine
Step 1 of 1: alanine racemase (EC 5.1.1.1). Genes: alr (EIM92_09910, A0A3Q8SEL1)
  L-alanine = D-alanine [RHEA:20249]
